Organism: Aspergillus piperis CBS 112811. Proteins placed by automatic annotation (unreviewed entries).

Member: UDP-N-acetylglucosamine--dolichyl-phosphate N-acetylglucosaminephosphotransferase (EC 2.7.8.15). Genes: BO85DRAFT_393643 (A0A8G1R5D3)
  a di-trans,poly-cis-dolichyl phosphate + UDP-N-acetyl-alpha-D-glucosamine = an N-acetyl-alpha-D-glucosaminyl-diphospho-di-trans,poly-cis-dolichol + UMP [RHEA:13289]
Member: dolichyldiphosphatase (EC 3.6.1.43). Genes: BO85DRAFT_465247 (A0A8G1VSW1)
  a di-trans,poly-cis-dolichyl diphosphate + H2O = a di-trans,poly-cis-dolichyl phosphate + phosphate + H(+) [RHEA:14385]
Member: dolichyl-phosphate-mannose--protein mannosyltransferase (EC 2.4.1.109). Genes: BO85DRAFT_376335 (A0A8G1VKD0), BO85DRAFT_449249 (A0A8G1VMV4)
  a di-trans,poly-cis-dolichyl beta-D-mannosyl phosphate + L-seryl-[protein] = 3-O-(alpha-D-mannosyl)-L-seryl-[protein] + a di-trans,poly-cis-dolichyl phosphate + H(+) [RHEA:17377]
  a di-trans,poly-cis-dolichyl beta-D-mannosyl phosphate + L-threonyl-[protein] = 3-O-(alpha-D-mannosyl)-L-threonyl-[protein] + a di-trans,poly-cis-dolichyl phosphate + H(+) [RHEA:53396]
Member: dolichyl-phosphate beta-D-mannosyltransferase (EC 2.4.1.83). Genes: BO85DRAFT_382231 (A0A8G1VIF3)
  a di-trans,poly-cis-dolichyl phosphate + GDP-alpha-D-mannose = a di-trans,poly-cis-dolichyl beta-D-mannosyl phosphate + GDP [RHEA:21184]
Member: dolichyl-diphosphooligosaccharide--protein glycotransferase (EC 2.4.99.18). Genes: BO85DRAFT_450574 (A0A8G1R2E9)
  a di-trans,poly-cis-dolichyl diphosphooligosaccharide + L-asparaginyl-[protein] = N(4)-(oligosaccharide-(1->4)-N-acetyl-beta-D-glucosaminyl-(1->4)-N-acetyl-beta-D-glucosaminyl)-L-asparaginyl-[protein] + a di-trans,poly-cis-dolichyl diphosphate + H(+) [RHEA:22980]
Member: GDP-Man:Man2GlcNAc2-PP-dolichol alpha-1,6-mannosyltransferase (EC 2.4.1.257); GDP-Man:Man1GlcNAc2-PP-dolichol alpha-1,3-mannosyltransferase (EC 2.4.1.132). Genes: BO85DRAFT_400579 (A0A8G1QZ11)
  an alpha-D-Man-(1->3)-beta-D-Man-(1->4)-beta-D-GlcNAc-(1->4)-alpha-D-GlcNAc-diphospho-di-trans,poly-cis-dolichol + GDP-alpha-D-mannose = an alpha-D-Man-(1->3)-[alpha-D-Man-(1->6)]-beta-D-Man-(1->4)-beta-D-GlcNAc-(1->4)-alpha-D-GlcNAc-diphospho-di-trans,poly-cis-dolichol + GDP + H(+) [RHEA:29519]
  a beta-D-Man-(1->4)-beta-D-GlcNAc-(1->4)-alpha-D-GlcNAc-diphospho-di-trans,poly-cis-dolichol + GDP-alpha-D-mannose = an alpha-D-Man-(1->3)-beta-D-Man-(1->4)-beta-D-GlcNAc-(1->4)-alpha-D-GlcNAc-diphospho-di-trans,poly-cis-dolichol + GDP + H(+) [RHEA:29515]
Member: GDP-Man:Man3GlcNAc2-PP-dolichol alpha-1,2-mannosyltransferase (EC 2.4.1.131). Genes: BO85DRAFT_402533 (A0A8G1R0U6)
  an alpha-D-Man-(1->3)-[alpha-D-Man-(1->6)]-beta-D-Man-(1->4)-beta-D-GlcNAc-(1->4)-alpha-D-GlcNAc-diphospho-di-trans,poly-cis-dolichol + 2 GDP-alpha-D-mannose = an alpha-D-Man-(1->2)-alpha-D-Man-(1->2)-alpha-D-Man-(1->3)-[alpha-D-Man-(1->6)]-beta-D-Man-(1->4)-beta-D-GlcNAc-(1->4)-alpha-D-GlcNAc-diphospho-di-trans,poly-cis-dolichol + 2 GDP + 2 H(+) [RHEA:29523]
Member: dolichyl-P-Man:Man5GlcNAc2-PP-dolichol alpha-1,3-mannosyltransferase (EC 2.4.1.258). Genes: BO85DRAFT_155688 (A0A8G1VIU2)
  an alpha-D-Man-(1->2)-alpha-D-Man-(1->2)-alpha-D-Man-(1->3)-[alpha-D-Man-(1->6)]-beta-D-Man-(1->4)-beta-D-GlcNAc-(1->4)-alpha-D-GlcNAc-diphospho-di-trans,poly-cis-dolichol + a di-trans,poly-cis-dolichyl beta-D-mannosyl phosphate = an alpha-D-Man-(1->2)-alpha-D-Man-(1->2)-alpha-D-Man-(1->3)-[alpha-D-Man-(1->3)-alpha-D-Man-(1->6)]-beta-D-Man-(1->4)-beta-D-GlcNAc-(1->4)-alpha-D-GlcNAc-diphospho-di-trans,poly-cis-dolichol + a di-trans,poly-cis-dolichyl phosphate + H(+) [RHEA:29527]
Member: dolichyl-P-Man:Man7GlcNAc2-PP-dolichol alpha-1,6-mannosyltransferase (EC 2.4.1.260). Genes: BO85DRAFT_122200 (A0A8G1RCK6)
  an alpha-D-Man-(1->2)-alpha-D-Man-(1->2)-alpha-D-Man-(1->3)-[alpha-D-Man-(1->2)-alpha-D-Man-(1->3)-alpha-D-Man-(1->6)]-beta-D-Man-(1->4)-beta-D-GlcNAc-(1->4)-alpha-D-GlcNAc-diphospho-di-trans,poly-cis-dolichol + a di-trans,poly-cis-dolichyl beta-D-mannosyl phosphate = an alpha-D-Man-(1->2)-alpha-D-Man-(1->2)-alpha-D-Man-(1->3)-[alpha-D-Man-(1->2)-alpha-D-Man-(1->3)-[alpha-D-Man-(1->6)]-alpha-D-Man-(1->6)]-beta-D-Man-(1->4)-beta-D-GlcNAc-(1->4)-alpha-D-GlcNAc-diphospho-di-trans,poly-cis-dolichol + a di-trans,poly-cis-dolichyl phosphate + H(+) [RHEA:29535]
Member: dolichyl-P-Glc:Glc2Man9GlcNAc2-PP-dolichol alpha-1,2-glucosyltransferase (EC 2.4.1.256). Genes: BO85DRAFT_467467 (A0A8G1VPF4)
  an alpha-D-Glc-(1->3)-alpha-D-Glc-(1->3)-alpha-D-Man-(1->2)-alpha-D-Man-(1->2)-alpha-D-Man-(1->3)-[alpha-D-Man-(1->2)-alpha-D-Man-(1->3)-[alpha-D-Man-(1->2)-alpha-D-Man-(1->6)]-alpha-D-Man-(1->6)]-beta-D-Man-(1->4)-beta-D-GlcNAc-(1->4)-alpha-D-GlcNAc-diphospho-di-trans,poly-cis-dolichol + a di-trans,poly-cis-dolichyl beta-D-glucosyl phosphate = a alpha-D-Glc-(1->2)-alpha-D-Glc-(1->3)-alpha-D-Glc-(1->3)-alpha-D-Man-(1->2)-alpha-D-Man-(1->2)-alpha-D-Man-(1->3)-[alpha-D-Man-(1->2)-alpha-D-Man-(1->3)-[alpha-D-Man-(1->2)-alpha-D-Man-(1->6)]-alpha-D-Man-(1->6)]-beta-D-Man-(1->4)-beta-D-GlcNAc-(1->4)-alpha-D-GlcNAc-diphospho-di-trans,poly-cis-dolichol + a di-trans,poly-cis-dolichyl phosphate + H(+) [RHEA:29543]
Member: dolichyl-P-Glc:Glc1Man9GlcNAc2-PP-dolichol alpha-1,3-glucosyltransferase (EC 2.4.1.265). Genes: BO85DRAFT_449359 (A0A8G1R1C9)
  an alpha-D-Glc-(1->3)-alpha-D-Man-(1->2)-alpha-D-Man-(1->2)-alpha-D-Man-(1->3)-[alpha-D-Man-(1->2)-alpha-D-Man-(1->3)-[alpha-D-Man-(1->2)-alpha-D-Man-(1->6)]-alpha-D-Man-(1->6)]-beta-D-Man-(1->4)-beta-D-GlcNAc-(1->4)-alpha-D-GlcNAc-diphospho-di-trans,poly-cis-dolichol + a di-trans,poly-cis-dolichyl beta-D-glucosyl phosphate = an alpha-D-Glc-(1->3)-alpha-D-Glc-(1->3)-alpha-D-Man-(1->2)-alpha-D-Man-(1->2)-alpha-D-Man-(1->3)-[alpha-D-Man-(1->2)-alpha-D-Man-(1->3)-[alpha-D-Man-(1->2)-alpha-D-Man-(1->6)]-alpha-D-Man-(1->6)]-beta-D-Man-(1->4)-beta-D-GlcNAc-(1->4)-alpha-D-GlcNAc-diphospho-di-trans,poly-cis-dolichol + a di-trans,poly-cis-dolichyl phosphate + H(+) [RHEA:31307]
Member: ditrans,polycis-polyprenyl diphosphate synthase [(2E,6E)-farnesyl diphosphate specific] (EC 2.5.1.87). Genes: BO85DRAFT_388777 (A0A8G1VRD0)
  n isopentenyl diphosphate + (2E,6E)-farnesyl diphosphate = a di-trans,poly-cis-polyprenyl diphosphate + n diphosphate [RHEA:53008]
Member: dolichyl-phosphate-mannose--protein mannosyltransferase (EC 2.4.1.109). Genes: BO85DRAFT_53104 (A0A8G1QZQ2)
  a di-trans,poly-cis-dolichyl beta-D-mannosyl phosphate + L-threonyl-[protein] = 3-O-(alpha-D-mannosyl)-L-threonyl-[protein] + a di-trans,poly-cis-dolichyl phosphate + H(+) [RHEA:53396]
  a di-trans,poly-cis-dolichyl beta-D-mannosyl phosphate + L-seryl-[protein] = 3-O-(alpha-D-mannosyl)-L-seryl-[protein] + a di-trans,poly-cis-dolichyl phosphate + H(+) [RHEA:17377]
Member: mannosyl-oligosaccharide 1,2-alpha-mannosidase (EC 3.2.1.113). Genes: BO85DRAFT_517687 (A0A8G1R7J4), BO85DRAFT_410752 (A0A8G1RC26)
  N(4)-(alpha-D-Man-(1->2)-alpha-D-Man-(1->2)-alpha-D-Man-(1->3)-[alpha-D-Man-(1->2)-alpha-D-Man-(1->3)-[alpha-D-Man-(1->2)-alpha-D-Man-(1->6)]-alpha-D-Man-(1->6)]-beta-D-Man-(1->4)-beta-D-GlcNAc-(1->4)-beta-D-GlcNAc)-L-asparaginyl-[protein] (N-glucan mannose isomer 9A1,2,3B1,2,3) + 4 H2O = N(4)-(alpha-D-Man-(1->3)-[alpha-D-Man-(1->3)-[alpha-D-Man-(1->6)]-alpha-D-Man-(1->6)]-beta-D-Man-(1->4)-beta-D-GlcNAc-(1->4)-beta-D-GlcNAc)-L-asparaginyl-[protein] (N-glucan mannose isomer 5A1,2) + 4 beta-D-mannose [RHEA:56008]
  N(4)-(alpha-D-Man-(1->2)-alpha-D-Man-(1->2)-alpha-D-Man-(1->3)-[alpha-D-Man-(1->3)-[alpha-D-Man-(1->2)-alpha-D-Man-(1->6)]-alpha-D-Man-(1->6)]-beta-D-Man-(1->4)-beta-D-GlcNAc-(1->4)-beta-D-GlcNAc)-L-asparaginyl-[protein] (N-glucan mannose isomer 8A1,2,3B1,3) + 3 H2O = N(4)-(alpha-D-Man-(1->3)-[alpha-D-Man-(1->3)-[alpha-D-Man-(1->6)]-alpha-D-Man-(1->6)]-beta-D-Man-(1->4)-beta-D-GlcNAc-(1->4)-beta-D-GlcNAc)-L-asparaginyl-[protein] (N-glucan mannose isomer 5A1,2) + 3 beta-D-mannose [RHEA:56028]
Member: mannosyl-oligosaccharide 1,2-alpha-mannosidase (EC 3.2.1.113). Genes: BO85DRAFT_269696 (A0A8G1R6I8)
  N(4)-(alpha-D-Man-(1->2)-alpha-D-Man-(1->2)-alpha-D-Man-(1->3)-[alpha-D-Man-(1->3)-[alpha-D-Man-(1->2)-alpha-D-Man-(1->6)]-alpha-D-Man-(1->6)]-beta-D-Man-(1->4)-beta-D-GlcNAc-(1->4)-beta-D-GlcNAc)-L-asparaginyl-[protein] (N-glucan mannose isomer 8A1,2,3B1,3) + 3 H2O = N(4)-(alpha-D-Man-(1->3)-[alpha-D-Man-(1->3)-[alpha-D-Man-(1->6)]-alpha-D-Man-(1->6)]-beta-D-Man-(1->4)-beta-D-GlcNAc-(1->4)-beta-D-GlcNAc)-L-asparaginyl-[protein] (N-glucan mannose isomer 5A1,2) + 3 beta-D-mannose [RHEA:56028]
  N(4)-(alpha-D-Man-(1->2)-alpha-D-Man-(1->2)-alpha-D-Man-(1->3)-[alpha-D-Man-(1->2)-alpha-D-Man-(1->3)-[alpha-D-Man-(1->2)-alpha-D-Man-(1->6)]-alpha-D-Man-(1->6)]-beta-D-Man-(1->4)-beta-D-GlcNAc-(1->4)-beta-D-GlcNAc)-L-asparaginyl-[protein] (N-glucan mannose isomer 9A1,2,3B1,2,3) + 4 H2O = N(4)-(alpha-D-Man-(1->3)-[alpha-D-Man-(1->3)-[alpha-D-Man-(1->6)]-alpha-D-Man-(1->6)]-beta-D-Man-(1->4)-beta-D-GlcNAc-(1->4)-beta-D-GlcNAc)-L-asparaginyl-[protein] (N-glucan mannose isomer 5A1,2) + 4 beta-D-mannose [RHEA:56008]
Member: polyprenal reductase (EC 1.3.1.94). Genes: BO85DRAFT_89361 (A0A8G1QZG2)
  a di-trans,poly-cis-dolichal + NADP(+) = a di-trans,poly-cis-polyprenal + NADPH + H(+) [RHEA:80727]
Other members. Genes: BO85DRAFT_407340 (A0A8G1QVA8), BO85DRAFT_451935 (A0A8G1QWM2), BO85DRAFT_445449 (A0A8G1R9H9), BO85DRAFT_463417 (A0A8G1VH25), BO85DRAFT_524588 (A0A8G1VH26), BO85DRAFT_428479 (A0A8G1VJ42), BO85DRAFT_375927 (A0A8G1VJW9), BO85DRAFT_451389 (A0A8G1VKE6), BO85DRAFT_449859 (A0A8G1VKU7), BO85DRAFT_292298 (A0A8G1VLP5), BO85DRAFT_456889 (A0A8G1VQZ5), BO85DRAFT_386658 (A0A8G1VSG6)

Pathway: protein glycosylation (protein modification) in Aspergillus piperis CBS 112811.
